# Vesicle trafficking > exocytic trafficking > Exocyst complex > component EXO84

Organism: Utricularia gibba
Source: MapMan bin assignment (PLAZA 5.0)

Genes assigned to this bin (4):
- unitig_32.g11670
- unitig_32.g11671
- unitig_748.g7478
- unitig_8.g2946

Identifier: 22.5.1.8
Parent bin: Vesicle trafficking > exocytic trafficking > Exocyst complex
